Organism: Cohnella xylanilytica. Proteins placed by automatic annotation (unreviewed entries).

Member: acyl phosphate:glycerol-3-phosphate acyltransferase (EC 2.3.1.275). Genes: plsY (H7B90_01920, A0A841TSR9)
  an acyl phosphate + sn-glycerol 3-phosphate = a 1-acyl-sn-glycero-3-phosphate + phosphate [RHEA:34075]
Member: phosphate acyltransferase (EC 2.3.1.274). Genes: plsX (H7B90_02760, A0A841TTT7)
  a fatty acyl-[ACP] + phosphate = an acyl phosphate + holo-[ACP] [RHEA:42292]

Pathway: phospholipid metabolism (lipid metabolism) in Cohnella xylanilytica.
